L-histidine degradation into L-glutamate in Hwanghaeella grinnelliae

Class: Amino-acid degradation. Proteins placed by automatic annotation (unreviewed entries).

Sub-pathway: N-formimidoyl-L-glutamate from L-histidine
Step 1 of 3: histidine ammonia-lyase (EC 4.3.1.3). Genes: hutH (EOI86_06930, A0A3S2Y5F8)
  L-histidine = trans-urocanate + NH4(+) [RHEA:21232]
Step 2 of 3: urocanate hydratase (EC 4.2.1.49). Genes: hutU (EOI86_06935, A0A437QWS3)
  4-imidazolone-5-propanoate = trans-urocanate + H2O [RHEA:13101]
Step 3 of 3: imidazolonepropionase (EC 3.5.2.7). Genes: hutI (EOI86_04675, A0A437QVM3)
  4-imidazolone-5-propanoate + H2O = N-formimidoyl-L-glutamate [RHEA:23660]
